# Prodigiosin biosynthesis - Clostridium saccharoperbutylacetonicum
KEGG pathway csr00333
Organism: Clostridium saccharoperbutylacetonicum (Prokaryotes > Bacteria > Clostridia > Clostridium)
Derived from the reference map by orthology, which does not show that the pathway is active here.
Class: Metabolism > Biosynthesis of other secondary metabolites

Prodiginines are red-pigmented natural antibiotics that are produced as secondary metabolites and have received renewed attention because of potential clinical interests. In Serratia sp. or actinomycetes such as Streptomyces coelicolor, the tripyrrole molecules of prodigiosin and undecylprodigiosin are formed by the condensation of 4-methoxy-2,2'-bipyrrole-5-carbaldehyde and either 2-methyl-3-n-amyl-pyrrole or 2-undecylpyrrole. The Serratia pig gene cluster and the Streptomyces red gene cluster responsible for these biosynthesis pathways have been identified.

Reactions
- L-Prolyl-[pcp] => Pyrrole-2-carbonyl-[pcp]. L-Prolyl-[pcp] + 2 Electron-transferring flavoprotein <=> Pyrrole-2-carbonyl-[pcp] + 2 Reduced electron-transferring flavoprotein (R06747, EC 1.3.8.14). Catalysed by L-prolyl-PCP dehydrogenase: acdA (Cspa_c03050).
- Malonyl-CoA => Dodecanoyl-[acyl-carrier protein]. Malonyl-CoA + Acetyl-CoA <=> Dodecanoyl-[acyl-carrier protein] (R11671). Catalysed by 3-oxoacyl-[acyl-carrier protein] reductase: fabG1 (Cspa_c06790), fabG2 (Cspa_c11650), sDR2 (Cspa_c20150), fabG3 (Cspa_c39800), fabG4 (Cspa_c41830); [acyl-carrier-protein] S-malonyltransferase: fabD (Cspa_c11640).
